Pathway: Basal cell carcinoma - Peromyscus leucopus (white-footed mouse)
KEGG pathway pleu05217
Organism: Peromyscus leucopus (white-footed mouse) (Eukaryotes > Animals > Mammals > Rodents)
Genes are placed on KEGG's reference pathway by orthology. The organism may not use every step.
Class: Human Diseases > Cancer: specific types

Cancer of the skin is the most common cancer in Caucasians and basal cell carcinomas (BCC) account for 90% of all skin cancers. The vast majority of BCC cases are sporadic, though there is a rare familial syndrome basal cell nevus syndrome (BCNS, or Gorlin syndrome) that predisposes to development of BCC. In addition, there is strong epidemiological and genetic evidence that demonstrates UV exposure as a risk factor of prime importance. The development of basal cell carcinoma is associated with constitutive activation of sonic hedgehog signaling. The mutations in SMOH, PTCH1, and SHH in BCCs result in continuous activation of target genes. At a cellular level, sonic hedgehog signaling promotes cell proliferation. Mutations in TP53 are also found with high frequency (>50%) in sporadic BCC.

Interactions and regulation (reference wiring, genes placed by orthology)
- Shh inhibits Ptch1.
- Tp53 has lost its interaction with Cdkn1a, Gadd45b/Gadd45g/Gadd45a, Bax, Bak1, Ddb2 and Polk.
- Smo activates Sufu.
- Sufu has lost its interaction with Gli1/Gli2/Gli3.
- Gli1/Gli2/Gli3 induces expression of Bmp2/Bmp4, Hhip, Gli1, Ptch1/Ptch2 and Wnt2 group (Wnt2, Wnt2b, Wnt3a, Wnt3, Wnt4, Wnt5b, Wnt5a, Wnt6, Wnt7a, Wnt7b, Wnt8a, Wnt8b, Wnt9a, Wnt9b, Wnt10b, Wnt10a, Wnt11, Wnt16, Wnt1).
- Wnt2 group activates Fzd2 group (Fzd2, Fzd3, Fzd4, Fzd8, Fzd5, Fzd6, Fzd7, Fzd1, Fzd9, Fzd10).
- Fzd2 group activates Dvl3/Dvl2/Dvl1.
- Dvl3/Dvl2/Dvl1 inhibits Gsk3b.
- Gsk3b inhibits Ctnnb1.
- Ctnnb1 activates Tcf7 group (Tcf7, Tcf7l1, Tcf7l2, Lef1).
- Kif7 binds Sufu.

Genes
- Ctnnb1 (114681270): catenin beta-1 isoform X1 [K02105]
- Wnt7a (114681319): protein Wnt-7a [K00572]
- Tcf7l1 (114681591): transcription factor 7-like 1 isoform X1 [K04490]
- Lef1 (114682816): lymphoid enhancer-binding factor 1 isoform X1 [K04492]
- Wnt3a (114682971): protein Wnt-3a [K00312]
- Wnt9a (114683006): protein Wnt-9a [K01064]
- Tcf7 (114683055): transcription factor 7 isoform X2 [K02620]
- Dvl3 (114683308): segment polarity protein dishevelled homolog DVL-3 isoform X1 [K02353]
- Apc2 (114684081): LOW QUALITY PROTEIN: adenomatous polyposis coli protein 2 [K02085]
- Bax (114684640): apoptosis regulator BAX isoform X1 [K02159]
- Gli3 (114685370): transcriptional activator GLI3 isoform X2 [K06230]
- Fzd7 (114685753): frizzled-7 [K02432]
- Fzd9 (114686016): frizzled-9 [K02842]
- Fzd1 (114687963): frizzled-1 [K02432]
- Gadd45b (114688301): growth arrest and DNA damage-inducible protein GADD45 beta [K04402]
- Gadd45g (114689482): growth arrest and DNA damage-inducible protein GADD45 gamma [K04402]
- Shh (114689766): sonic hedgehog protein [K11988]
- Axin2 (114690442): axin-2 [K04385]
- Smo (114691077): smoothened homolog [K06226]
- Tp53 (114693171): cellular tumor antigen p53 [K04451]
- Dvl2 (114693209): LOW QUALITY PROTEIN: segment polarity protein dishevelled homolog DVL-2 [K02353]
- Fzd10 (114693690): frizzled-10 [K02842]
- Polk (114694653): DNA polymerase kappa isoform X1 [K03511; EC 2.7.7.7]
- Wnt2 (114694717): protein Wnt-2 [K00182]
- Wnt16 (114695609): protein Wnt-16 [K01558]
- Fzd8 (114695763): frizzled-8 [K02375]
- Bmp4 (114696047): bone morphogenetic protein 4 [K04662]
- Kif7 (114696170): kinesin-like protein KIF7 isoform X4 [K18806]
- Sufu (114696750): suppressor of fused homolog isoform X3 [K06229]
- Tcf7l2 (114697060): transcription factor 7-like 2 isoform X1 [K04491]
- Wnt4 (114697207): protein Wnt-4 [K00408]
- Wnt11 (114698691): protein Wnt-11 isoform X1 [K01384]
- Wnt7b (114699199): protein Wnt-7b isoform X1 [K00572]
- Bmp2 (114699539): bone morphogenetic protein 2 isoform X1 [K21283]
- Ddb2 (114699687): DNA damage-binding protein 2 [K10140]
- Fzd6 (114699911): frizzled-6 [K02376]
- Gli2 (114700236): zinc finger protein GLI2 [K16798]
- Wnt5b (114700757): protein Wnt-5b [K00444]
- Gadd45a (114700921): growth arrest and DNA damage-inducible protein GADD45 alpha [K04402]
- Gsk3b (114701479): glycogen synthase kinase-3 beta isoform X1 [K03083; EC 2.7.11.26]
- Hhip (114701622): hedgehog interacting protein [K06231]
- Wnt5a (114702120): protein Wnt-5a isoform X1 [K00444]
- Wnt9b (114702202): protein Wnt-9b [K01064]
- Fzd2 (114702239): frizzled-2 [K02235]
- Wnt3 (114702271): proto-oncogene Wnt-3 [K00312]
- Gli1 (114704826): zinc finger protein GLI1 [K16797]
- Fzd5 (114705069): frizzled-5 [K02375]
- Apc (114705120): adenomatous polyposis coli protein isoform X1 [K02085]
- Wnt8a (114705144): protein Wnt-8a [K00714]
- Bak1 (114706143): bcl-2 homologous antagonist/killer isoform X1 [K14021]
- Cdkn1a (114706157): cyclin-dependent kinase inhibitor 1 [K06625]
- Wnt2b (114707263): protein Wnt-2b [K00182]
- Fzd3 (114707293): frizzled-3 isoform X1 [K02329]
- Wnt8b (114708149): protein Wnt-8b [K00714]
- Dvl1 (114708251): segment polarity protein dishevelled homolog DVL-1 isoform X1 [K02353]
- Ptch1 (114708424): protein patched homolog 1 isoform X1 [K06225]
- Wnt10b (114708546): protein Wnt-10b [K01357]
- Wnt1 (114708572): proto-oncogene Wnt-1 [K03209]
- Wnt10a (114709307): LOW QUALITY PROTEIN: protein Wnt-10a [K01357]
- Wnt6 (114709311): protein Wnt-6 [K00445]
- Ptch2 (114709388): LOW QUALITY PROTEIN: protein patched homolog 2 [K11101]
- Axin1 (114709466): axin-1 isoform X1 [K02157]
- Fzd4 (114710708): frizzled-4 [K02354]

Compounds on the reference map, across all species
Cholesterol

Diseases
- Basal cell carcinoma (H00039)

Related pathways
- Cell cycle; p53 signaling pathway; Wnt signaling pathway; Hedgehog signaling pathway; TGF-beta signaling pathway
